Organism: Acer truncatum
Source: MapMan bin assignment (PLAZA 5.0)

Genes assigned to this bin (6):
Atru.chr4.2984, Atru.chr5.1029, Atru.chr2.153, Atru.chr5.1020, Atru.chr4.2978, Atru.chr4.2946

MapMan bin: Vesicle trafficking > ER export trafficking > Coat protein II (COPII) coatomer machinery > coat protein recruiting > small GTPase (Sar1)
Identifier: 22.1.1.2.1
Parent bin: Vesicle trafficking > ER export trafficking > Coat protein II (COPII) coatomer machinery > coat protein recruiting
